EMBL GEMs Bifidobacterium saguini DSM 23967: Tyrosine, Tryptophan, and Phenylalanine Metabolism
Organism: Bifidobacterium saguini DSM 23967
20 reactions and 19 genes.
The model file names no subsystems; reactions are grouped by the subsystem or pathway that their identifiers have in BiGG, VMH, KEGG or MetaCyc, so a group may be only a fragment of its pathway.

- D-Erythrose 4-phosphate + H2O + Phosphoenolpyruvate -> 2-Dehydro-3-deoxy-D-arabino-heptonate 7-phosphate + Phosphate in the cytosol. 3-deoxy-D-arabino-heptulosonate 7-phosphate synthetase (EC 2.5.1.54), encoded by WP_033890569.1 or WP_033890571.1.
- 2-Dehydro-3-deoxy-D-arabino-heptonate 7-phosphate -> 3-Dehydroquinate + Phosphate in the cytosol. 3-dehydroquinate synthase (EC 4.2.3.4), encoded by WP_033890997.1.
- 3-Dehydroquinate -> 3-Dehydroshikimate + H2O in the cytosol. 3-dehydroquinate dehydratase, irreversible (EC 4.2.1.10), encoded by WP_033890350.1 or WP_033890995.1.
- 3-Dehydroshikimate + H+ + Nicotinamide adenine dinucleotide phosphate - reduced <-> Nicotinamide adenine dinucleotide phosphate + Shikimate in the cytosol. Shikimate dehydrogenase (EC 1.1.1.282), encoded by WP_033890871.1.
- ATP + Shikimate -> ADP + H+ + Shikimate 5-phosphate in the cytosol. Shikimate kinase (EC 2.7.1.71), no gene assigned.
- Phosphoenolpyruvate + Shikimate 5-phosphate <-> 5-O-(1-Carboxyvinyl)-3-phosphoshikimate + Phosphate in the cytosol. 3-phosphoshikimate 1-carboxyvinyltransferase (EC 2.5.1.19), encoded by WP_033890471.1.
- 5-O-(1-Carboxyvinyl)-3-phosphoshikimate -> Chorismate + Phosphate in the cytosol. Chorismate synthase (EC 4.2.3.5), encoded by WP_033890998.1.
- Chorismate + L-Glutamine -> Anthranilate + L-Glutamate + H+ + Pyruvate in the cytosol. Anthranilate synthase (EC 4.1.3.27), encoded by WP_033891145.1.
- Anthranilate + 5-Phospho-alpha-D-ribose 1-diphosphate -> Diphosphate + N-(5-Phospho-D-ribosyl)anthranilate in the cytosol. Anthranilate phosphoribosyltransferase (EC 2.4.2.18), encoded by WP_033890104.1.
- N-(5-Phospho-D-ribosyl)anthranilate -> 1-(2-Carboxyphenylamino)-1-deoxy-D-ribulose 5-phosphate in the cytosol. Phosphoribosylanthranilate isomerase (irreversible) (EC 5.3.1.24), encoded by WP_033890016.1.
- 1-(2-Carboxyphenylamino)-1-deoxy-D-ribulose 5-phosphate + H+ -> C'-(3-Indolyl)-glycerol 3-phosphate + CO2 + H2O in the cytosol. Indole-3-glycerol-phosphate synthase (EC 4.1.1.48), no gene assigned.
- C'-(3-Indolyl)-glycerol 3-phosphate + L-Serine -> Glyceraldehyde 3-phosphate + H2O + L-Tryptophan in the cytosol. Tryptophan synthase (indoleglycerol phosphate) (EC 4.2.1.20), encoded by WP_033891138.1 and WP_033891139.1.
- C'-(3-Indolyl)-glycerol 3-phosphate -> Glyceraldehyde 3-phosphate + Indole in the cytosol. Tryptophan synthase (indoleglycerol phosphate) (EC 4.2.1.20), encoded by WP_033891138.1 and WP_033891139.1.
- Indole + L-Serine -> H2O + L-Tryptophan in the cytosol. Tryptophan synthase (indole) (EC 4.2.1.20), encoded by WP_033891138.1 and WP_033891139.1.
- 2-Oxoglutarate + L-Phenylalanine <-> L-Glutamate + Phenylpyruvate in the cytosol. Phenylalanine transaminase (EC 2.6.1.9), encoded by WP_033889570.1 or WP_033891275.1 or WP_051917269.1.
- 2-Oxoglutarate + L-Tyrosine <-> 3-(4-Hydroxyphenyl)pyruvate + L-Glutamate in the cytosol. Tyrosine transaminase (EC 2.6.1.1, 2.6.1.5, 2.6.1.57), encoded by WP_033891275.1 or WP_051917269.1.
- Chorismate -> Prephenate in the cytosol. Chorismate mutase (EC 5.4.99.5), encoded by WP_033890075.1 or WP_033890643.1.
- Nicotinamide adenine dinucleotide + Prephenate -> 3-(4-Hydroxyphenyl)pyruvate + CO2 + Nicotinamide adenine dinucleotide - reduced in the cytosol. Prephenate dehydrogenase (EC 1.3.1.12), encoded by WP_033890076.1 or WP_033890643.1.
- H+ + Prephenate -> CO2 + H2O + Phenylpyruvate in the cytosol. Prephenate dehydratase (EC 4.2.1.91), encoded by WP_033890075.1.
- H+ + Indolepyruvate <-> CO2 + Indole 3 acetaldehyde in the cytosol. Indole 3 pyruvate decarboxylase (EC 4.1.1.74), no gene assigned.

Genes: WP_033890104.1, WP_033891145.1, WP_033890075.1, WP_033890643.1, WP_033890998.1, WP_033890569.1, WP_033890571.1, WP_033890997.1, WP_033890350.1, WP_033890995.1, WP_033889570.1, WP_033891275.1, WP_051917269.1, WP_033890076.1, WP_033890016.1, WP_033890471.1, WP_033890871.1, WP_033891138.1, WP_033891139.1